Organism: Cucumis sativus
Source: MapMan bin assignment (MapMan store resource 536)

Genes assigned to this bin (2):
- csav3_1g003070
- csav3_4g005790

MapMan bin: Coenzyme metabolism > chlorophyll metabolism > chlorophyll biosynthesis > protochlorophyllide oxidoreductase (POR) activities > light-dependent POR chaperone (CPP1)
Identifier: 7.13.1.4.2
Parent bin: Coenzyme metabolism > chlorophyll metabolism > chlorophyll biosynthesis > protochlorophyllide oxidoreductase (POR) activities
